A KEGG organism pathway
Organism: Clostridium innocuum (Prokaryotes > Bacteria > Clostridia > Clostridium)
Projected from a reference pathway through KEGG orthologs, so not all of it need apply to this organism.

[Reaction sequence 1]
Step 1: 5-(2-Hydroxyethyl)-4-methylthiazole => 4-Methyl-5-(2-phosphooxyethyl)thiazole. ATP + 5-(2-Hydroxyethyl)-4-methylthiazole <=> ADP + 4-Methyl-5-(2-phosphooxyethyl)thiazole (R04448, EC 2.7.1.50). Catalysed by hydroxyethylthiazole kinase: thiM (G4D55_00450).
Step 2: New starting compound: 4-Amino-5-hydroxymethyl-2-methylpyrimidine => 4-Amino-2-methyl-5-(phosphooxymethyl)pyrimidine. ATP + 4-Amino-5-hydroxymethyl-2-methylpyrimidine <=> ADP + 4-Amino-2-methyl-5-(phosphooxymethyl)pyrimidine (R03471, EC 2.7.1.49). Catalysed by hydroxymethylpyrimidine/phosphomethylpyrimidine kinase: thiD (G4D55_04270).
Step 3: 4-Amino-2-methyl-5-(phosphooxymethyl)pyrimidine => 4-Amino-5-hydroxymethyl-2-methylpyrimidine diphosphate. ATP + 4-Amino-2-methyl-5-(phosphooxymethyl)pyrimidine <=> ADP + 4-Amino-5-hydroxymethyl-2-methylpyrimidine diphosphate (R04509, EC 2.7.4.7). Catalysed by hydroxymethylpyrimidine/phosphomethylpyrimidine kinase: thiD.
Step 4: 4-Amino-5-hydroxymethyl-2-methylpyrimidine diphosphate + 4-Methyl-5-(2-phosphooxyethyl)thiazole => Thiamin monophosphate. 4-Amino-5-hydroxymethyl-2-methylpyrimidine diphosphate + 4-Methyl-5-(2-phosphooxyethyl)thiazole <=> Diphosphate + Thiamin monophosphate (R03223, EC 2.5.1.3). Catalysed by thiamine-phosphate pyrophosphorylase: thiE (G4D55_00455).

[Reaction sequence 2 (genes listed for only part of it)]
Step 1: Sulfur-carrier protein => Adenylyl-[sulfur-carrier protein]. Reaction R07459. No gene is listed for this step.
Step 2: Adenylyl-[sulfur-carrier protein] => Thiocarboxy-[sulfur-carrier protein]. [Enzyme]-S-sulfanylcysteine + Adenylyl-[sulfur-carrier protein] + Reduced acceptor <=> AMP + Thiocarboxy-[sulfur-carrier protein] + [Enzyme]-cysteine + Acceptor (R07461, EC 2.8.1.4). Catalysed by tRNA uracil 4-sulfurtransferase: thiI (G4D55_10075).
Step 3: New starting compound: L-Tyrosine => Iminoglycine. L-Tyrosine + S-Adenosyl-L-methionine + Reduced acceptor <=> Iminoglycine + 4-Cresol + 5'-Deoxyadenosine + L-Methionine + Acceptor (R10246, EC 4.1.99.19). Catalysed by 2-iminoacetate synthase: hydG (G4D55_20705).
Step 4: 1-Deoxy-D-xylulose 5-phosphate + Iminoglycine + Thiocarboxy-[sulfur-carrier protein] => 2-[(2R,5Z)-2-Carboxy-4-methylthiazol-5(2H)-ylidene]ethyl phosphate. Reaction R10247. No gene is listed for this step.
Step 5: 2-[(2R,5Z)-2-Carboxy-4-methylthiazol-5(2H)-ylidene]ethyl phosphate => 2-(2-Carboxy-4-methylthiazol-5-yl)ethyl phosphate. Reaction R09977. No gene is listed for this step.
Step 6: New starting compound: Aminoimidazole ribotide => 4-Amino-2-methyl-5-(phosphooxymethyl)pyrimidine. Aminoimidazole ribotide + S-Adenosyl-L-methionine <=> 4-Amino-2-methyl-5-(phosphooxymethyl)pyrimidine + 5'-Deoxyadenosine + L-Methionine + Formate + CO (R03472, EC 4.1.99.17). Catalysed by phosphomethylpyrimidine synthase: thiC (G4D55_15270).
Step 7: 4-Amino-2-methyl-5-(phosphooxymethyl)pyrimidine => 4-Amino-5-hydroxymethyl-2-methylpyrimidine diphosphate. Reaction R04509 (thiD), as in step 3 of reaction sequence 1.
Step 8: 4-Amino-5-hydroxymethyl-2-methylpyrimidine diphosphate + 2-(2-Carboxy-4-methylthiazol-5-yl)ethyl phosphate => Thiamin monophosphate. 4-Amino-5-hydroxymethyl-2-methylpyrimidine diphosphate + 2-(2-Carboxy-4-methylthiazol-5-yl)ethyl phosphate <=> Thiamin monophosphate + Diphosphate + CO2 (R10712, EC 2.5.1.3). Catalysed by thiamine-phosphate pyrophosphorylase: thiE.
Step 9: Thiamin monophosphate => Thiamin diphosphate. Reaction R00617. No gene is listed for this step.

[Further reactions]
- Thiamin monophosphate => Thiamine. Thiamin monophosphate + H2O <=> Thiamine + Orthophosphate (R02135, EC 3.1.3.100). Catalysed by ribosome biogenesis GTPase / thiamine phosphate phosphatase: rsgA (G4D55_07710).
- Thiamine => Thiamin diphosphate. ATP + Thiamine <=> AMP + Thiamin diphosphate (R00619, EC 2.7.6.2). Catalysed by thiamine pyrophosphokinase: G4D55_07720.
- Thiamin diphosphate => Thiamin monophosphate. Thiamin diphosphate + H2O <=> Thiamin monophosphate + Orthophosphate (R00615, EC 3.6.1.15, 3.6.1.-). Catalysed by nucleoside-triphosphatase: G4D55_02180; ribosome biogenesis GTPase / thiamine phosphate phosphatase: rsgA.
- Thiamin diphosphate => Thiamin triphosphate. Thiamin diphosphate + ADP <=> Thiamin triphosphate + AMP (R11319, EC 2.7.4.3). Catalysed by adenylate kinase: G4D55_03840.
- Thiamine => 4-Amino-5-hydroxymethyl-2-methylpyrimidine + 5-(2-Hydroxyethyl)-4-methylthiazole. Thiamine + H2O <=> 4-Amino-5-hydroxymethyl-2-methylpyrimidine + 5-(2-Hydroxyethyl)-4-methylthiazole + H+ (R02133, EC 3.5.99.2). Catalysed by thiaminase (transcriptional activator TenA): G4D55_18725.
- 4-Amino-5-aminomethyl-2-methylpyrimidine => 4-Amino-5-hydroxymethyl-2-methylpyrimidine. 4-Amino-5-aminomethyl-2-methylpyrimidine + H2O <=> 4-Amino-5-hydroxymethyl-2-methylpyrimidine + Ammonia (R09993, EC 3.5.99.2). Catalysed by thiaminase (transcriptional activator TenA): G4D55_18725.
- D-Glyceraldehyde 3-phosphate + Pyruvate => 1-Deoxy-D-xylulose 5-phosphate. Pyruvate + D-Glyceraldehyde 3-phosphate <=> 1-Deoxy-D-xylulose 5-phosphate + CO2 (R05636, EC 2.2.1.7). Catalysed by 1-deoxy-D-xylulose-5-phosphate synthase: dxs (G4D55_10725).
- [Enzyme]-cysteine + L-Cysteine => [Enzyme]-S-sulfanylcysteine. [Enzyme]-cysteine + L-Cysteine <=> [Enzyme]-S-sulfanylcysteine + L-Alanine (R07460, EC 2.8.1.7). Catalysed by cysteine desulfurase: G4D55_10070.

The pathway described above: Thiamine metabolism - Clostridium innocuum
KEGG pathway ciu00730
Class: Metabolism > Metabolism of cofactors and vitamins

[Modules complete in this genome]
- Thiamine salvage pathway, HMP/HET => TMP (M00899)
